Arginine biosynthesis - Liquorilactobacillus mali
KEGG pathway lmal00220
Organism: Liquorilactobacillus mali (Prokaryotes > Bacteria > Bacilli > Liquorilactobacillus)
Projected from a reference pathway through KEGG orthologs, so not all of it need apply to this organism.
Only part of this genome's gene assignments is listed here.
Class: Metabolism > Amino acid metabolism

Ornithine biosynthesis, glutamate => ornithine (module M00028, complete in this genome)
1. L-Glutamate => N-Acetyl-L-glutamate. Acetyl-CoA + L-Glutamate <=> CoA + N-Acetyl-L-glutamate (R00259, EC 2.3.1.1). Catalysed by glutamate N-acetyltransferase / amino-acid N-acetyltransferase: argJ (LM596_10605); N-acetylglutamate synthase: LM596_08360.
2. N-Acetyl-L-glutamate => N-Acetyl-L-glutamate 5-phosphate. ATP + N-Acetyl-L-glutamate <=> ADP + N-Acetyl-L-glutamate 5-phosphate (R02649, EC 2.7.2.8). Catalysed by acetylglutamate kinase: argB (LM596_10610).
3. N-Acetyl-L-glutamate 5-phosphate => N-Acetyl-L-glutamate 5-semialdehyde. N-Acetyl-L-glutamate 5-semialdehyde + Orthophosphate + NADP+ <=> N-Acetyl-L-glutamate 5-phosphate + NADPH + H+ (R03443, EC 1.2.1.38). Catalysed by N-acetyl-gamma-glutamyl-phosphate reductase: LM596_10600.
4. N-Acetyl-L-glutamate 5-semialdehyde => N-Acetylornithine. N-Acetylornithine + 2-Oxoglutarate <=> N-Acetyl-L-glutamate 5-semialdehyde + L-Glutamate (R02283, EC 2.6.1.11). Catalysed by acetylornithine/N-succinyldiaminopimelate aminotransferase: LM596_10615.
5. N-Acetylornithine => L-Ornithine. N-Acetylornithine + H2O <=> Acetate + L-Ornithine (R00669, EC 3.5.1.16). Catalysed by acetylornithine deacetylase: LM596_04550. Alternatively: N-Acetylornithine + L-Glutamate <=> L-Ornithine + N-Acetyl-L-glutamate (R02282, EC 2.3.1.35). Catalysed by glutamate N-acetyltransferase / amino-acid N-acetyltransferase: argJ.

Arginine biosynthesis, ornithine => arginine (module M00844, complete in this genome)
1. Carbamoyl phosphate + L-Ornithine => L-Citrulline. Carbamoyl phosphate + L-Ornithine <=> Orthophosphate + L-Citrulline (R01398, EC 2.1.3.3). Catalysed by ornithine carbamoyltransferase: argF (LM596_10620).
2. L-Citrulline + L-Aspartate => N-(L-Arginino)succinate. ATP + L-Citrulline + L-Aspartate <=> AMP + Diphosphate + N-(L-Arginino)succinate (R01954, EC 6.3.4.5). Catalysed by argininosuccinate synthase: LM596_02535.
3. N-(L-Arginino)succinate => L-Arginine + Fumarate. N-(L-Arginino)succinate <=> Fumarate + L-Arginine (R01086, EC 4.3.2.1). Catalysed by argininosuccinate lyase: argH (LM596_02530).

Ornithine-ammonia cycle (module M00978, partly present)
1. Ammonia => L-Glutamine. ATP + L-Glutamate + Ammonia <=> ADP + Orthophosphate + L-Glutamine (R00253, EC 6.3.1.2). Catalysed by glutamine synthetase: LM596_02280, glnA (LM596_07860), LM596_09325.
2. L-Glutamine => Carbamoyl phosphate. 2 ATP + L-Glutamine + HCO3- + H2O <=> 2 ADP + Orthophosphate + L-Glutamate + Carbamoyl phosphate (R00575, EC 6.3.5.5). Catalysed by carbamoyl-phosphate synthase large subunit: carB (LM596_04200); carbamoyl-phosphate synthase small subunit: LM596_04195.
3. Carbamoyl phosphate => L-Citrulline. Reaction R01398 (argF), as in step 1 of module M00844.
4. L-Citrulline => N-(L-Arginino)succinate. Reaction R01954 (LM596_02535), as in step 2 of module M00844.
5. N-(L-Arginino)succinate => L-Arginine. Reaction R01086 (argH), as in step 3 of module M00844.
6. L-Arginine => CO2 + Ammonia. Reaction R13308.

Further reactions
- N-Acetyl-L-citrulline => L-Citrulline. N-Acetyl-L-citrulline + H2O <=> Acetate + L-Citrulline (R09107, EC 3.5.1.16). Catalysed by acetylornithine deacetylase: LM596_04550.
- L-Glutamine => Ammonia. L-Glutamine + H2O <=> L-Glutamate + Ammonia (R00256, EC 3.5.1.2, 6.3.5.5). Catalysed by carbamoyl-phosphate synthase large subunit: carB; carbamoyl-phosphate synthase small subunit: LM596_04195; phosphoribosylformylglycinamidine synthase subunit PurQ / glutaminase: purQ (LM596_03730).
- 2-Oxoglutarate => L-Glutamate. L-Aspartate + 2-Oxoglutarate <=> Oxaloacetate + L-Glutamate (R00355, EC 2.6.1.1). Catalysed by aspartate aminotransferase: LM596_04555.

Modules complete in this genome
- Ornithine biosynthesis, glutamate => ornithine (M00028)
- Arginine biosynthesis, ornithine => arginine (M00844)
